A KEGG organism pathway
Organism: Methanoculleus chikugoensis (Prokaryotes > Archaea > Methanobacteriota > Methanoculleus)
The steps and any description are KEGG's general ones. This genome's genes are matched to them by orthology.
Only part of this genome's gene assignments is listed here.

## Reactions
- Biotin => Biotinyl-5'-AMP. ATP + Biotin <=> Diphosphate + Biotinyl-5'-AMP (R01074, EC 6.3.4.15). Catalysed by BirA family transcriptional regulator, biotin operon repressor / biotin---[acetyl-CoA-carboxylase] ligase: MchiMG62_17530.
- Biotinyl-5'-AMP => Holo-[carboxylase]. Biotinyl-5'-AMP + Apo-[carboxylase] <=> AMP + Holo-[carboxylase] (R05145, EC 6.3.4.15). Catalysed by BirA family transcriptional regulator, biotin operon repressor / biotin---[acetyl-CoA-carboxylase] ligase: MchiMG62_17530.

This pathway is Biotin metabolism - Methanoculleus chikugoensis.
KEGG pathway mchk00780
Class: Metabolism > Metabolism of cofactors and vitamins
